Organism: Brachypodium distachyon
Source: MapMan bin assignment (PLAZA 5.0)

Genes assigned to this bin (1):
- LOC100833649 (glycerol-3-phosphate dehydrogenase [NAD(+)], chloroplastic)

MapMan bin: Lipid metabolism > glycerolipid biosynthesis > phosphatidate > plastidial phosphatidate biosynthesis > dihydroxyacetone phosphate reductase (SFD1)
Identifier: 5.2.1.1.1
Parent bin: Lipid metabolism > glycerolipid biosynthesis > phosphatidate > plastidial phosphatidate biosynthesis
